MapMan bin: Protein modification > S-glutathionylation > glutaredoxin
Species: Cenchrus purpureus
Database: MapMan bin assignment (PLAZA 5.0)
Identifier: 18.8.1
Parent bin: Protein modification > S-glutathionylation

Genes assigned to this bin (57):
GWHGAORA000117, GWHGAORA000143, GWHGAORA003884, GWHGAORA009976, GWHGAORA012397, GWHGAORA013594, GWHGAORA013595, GWHGAORA013596, GWHGAORA013597, GWHGAORA013598, GWHGAORA013599, GWHGAORA013600, GWHGAORA013601, GWHGAORA013602, GWHGAORA013603, GWHGAORA013606, GWHGAORA013607, GWHGAORA022333, GWHGAORA023230, GWHGAORA023801, GWHGAORA024465, GWHGAORA028057, GWHGAORA029229, GWHGAORA030117, GWHGAORA030183,
GWHGAORA030188, GWHGAORA030283, GWHGAORA032130, GWHGAORA032776, GWHGAORA032777, GWHGAORA035150, GWHGAORA035151, GWHGAORA035152, GWHGAORA035153, GWHGAORA035154, GWHGAORA035194, GWHGAORA035195, GWHGAORA035196, GWHGAORA035197, GWHGAORA035198, GWHGAORA035199, GWHGAORA037355, GWHGAORA038831, GWHGAORA040967, GWHGAORA043244, GWHGAORA044259, GWHGAORA046124, GWHGAORA046173, GWHGAORA046680, GWHGAORA053075,
GWHGAORA057236, GWHGAORA059232, GWHGAORA059834, GWHGAORA059865, GWHGAORA060016, GWHGAORA061476, GWHGAORA062266
